EMBL GEMs Thorsellia anophelis DSM 18579: Amino acids and related molecules
Organism: Thorsellia anophelis DSM 18579
4 reactions and 1 gene.
The model file names no subsystems; reactions are grouped by the subsystem or pathway that their identifiers have in BiGG, VMH, KEGG or MetaCyc, so a group may be only a fragment of its pathway.

1. L methionine R oxide reductase  trdrd
   Reduced thioredoxin + L methionine R oxide => H2O + L-Methionine + Oxidized thioredoxin  (cytosol)
   Genes: WP_093317082.1

2. L methionine R oxide  H2O2
   Hydrogen peroxide + L-Methionine => H2O + L methionine R oxide  (cytosol)
   Genes: WP_093317082.1

3. L methionine S oxide reductase  H2O2
   Hydrogen peroxide + L-Methionine => H2O + L Methionine S oxide  (cytosol)
   Genes: WP_093317082.1

4. L methionine S oxide reductase  trdrd, EC 1.8.4.13, 1.8.4.14
   Reduced thioredoxin + L Methionine S oxide => H2O + L-Methionine + Oxidized thioredoxin  (cytosol)
   Genes: WP_093317082.1